NADH dehydrogenase in Methylogaea oryzae E10

Genome GCF_019669985.1 (Gammaproteobacteria); 6 of 15 orthologous groups present.

- NuoM, NADH:ubiquinone oxidoreductase subunit 4 (chain M) (COG1008; EC 7.1.1.2): K5607_RS05845 (WP_221048489.1, 499 aa), K5607_RS05850 (WP_221048490.1, 501 aa), K5607_RS05870 (WP_221048491.1, 512 aa)
- NuoL, Membrane H+-translocase/NADH:ubiquinone oxidoreductase subunit 5 (chain L)/Multisubunit Na+/H+ antiporter, MnhA subunit (COG1009; EC 7.1.1.2): K5607_RS05855 (WP_246598964.1, 518 aa), K5607_RS12400 (WP_221047196.1, 646 aa)
- NuoG, NADH dehydrogenase/NADH:ubiquinone oxidoreductase 75 kD subunit (chain G) (COG1034; EC 7.1.1.2): K5607_RS04075 (WP_054773433.1, 238 aa)
- NuoI, Formate hydrogenlyase subunit 6/NADH:ubiquinone oxidoreductase 23 kD subunit (chain I) (COG1143; EC 7.1.1.2): K5607_RS01455 (WP_054773476.1, 81 aa), K5607_RS04115 (WP_221048290.1, 1226 aa)
- NuoF, NADH:ubiquinone oxidoreductase, NADH-binding 51 kD subunit (chain F) (COG1894; EC 7.1.1.2): K5607_RS04080 (WP_221048284.1, 598 aa), K5607_RS07065 (WP_054773953.1, 515 aa)
- NuoE, NADH:ubiquinone oxidoreductase 24 kD subunit (chain E) (COG1905; EC 7.1.1.2): K5607_RS04080 (WP_221048284.1, 598 aa), K5607_RS07060 (WP_054773952.1, 160 aa), K5607_RS11855 (WP_054774804.1, 92 aa)
Not found in this genome: NuoB (COG0377), NuoD (COG0649), NuoK (COG0713), NuoA (COG0838), NuoJ (COG0839), NuoC (COG0852), NuoH (COG1005), NuoN (COG1007), NDUFA12 (COG3761)
